Acetoin degradation in Isoptericola variabilis 225

Class: Ketone degradation. Proteins placed by automatic annotation (unreviewed entries).

Other members. Genes: Isova_0550 (F6FUT2)
